Organism: Sarcophilus harrisii. Proteins placed by automatic annotation (unreviewed entries).

Member: heparosan-N-sulfate-glucuronate 5-epimerase (EC 5.1.3.17). Genes: GLCE (A0A7N4PQJ6)
  [heparosan-N-sulfate](n) = [heparan-N-sulfate](n) [RHEA:20197]
Member: [heparan sulfate]-glucosamine N-sulfotransferase (EC 2.8.2.8). Genes: NDST1 (G3X0Z7)
  alpha-D-glucosaminyl-[heparan sulfate](n) + 3'-phosphoadenylyl sulfate = N-sulfo-alpha-D-glucosaminyl-[heparan sulfate](n) + adenosine 3',5'-bisphosphate + 2 H(+) [RHEA:21980]
Other members. Genes: NDST4 (G3VK76), NDST2 (G3W0B3)

Pathway: heparin biosynthesis (glycan metabolism) in Sarcophilus harrisii.
